A KEGG organism pathway
Organism: Rhodococcus koreensis (Prokaryotes > Bacteria > Actinomycetota > Rhodococcus)
Genes are placed on KEGG's reference pathway by orthology. The organism may not use every step.

Reactions
- D-Glucose 1-phosphate => dTDP-glucose. dTTP + D-Glucose 1-phosphate <=> Diphosphate + dTDP-glucose (R02328, EC 2.7.7.24). Catalysed by glucose-1-phosphate thymidylyltransferase: rfbA (JWS14_22370).
- dTDP-glucose => dTDP-4-oxo-6-deoxy-D-glucose. dTDP-glucose <=> dTDP-4-oxo-6-deoxy-D-glucose + H2O (R06513, EC 4.2.1.46). Catalysed by dTDP-glucose 4,6-dehydratase: rfbB (JWS14_22375).

This pathway is Acarbose and validamycin biosynthesis - Rhodococcus koreensis.
KEGG pathway rko00525
Class: Metabolism > Biosynthesis of other secondary metabolites
